Styrene degradation in Arthroderma benhamiae (strain ATCC MYA-4681 / CBS 112371)
Subsystem of Path2Models BMID000000141028, a genome-scale metabolic model of Arthroderma benhamiae (strain ATCC MYA-4681 / CBS 112371). It holds 4 reactions and 6 genes.
The model assigns no subsystems; reactions are grouped by the KEGG pathway of their KEGG reaction, so a group may be only a fragment of its pathway. Arrows are two-way because the pipeline did not curate directions.

- 4-maleylacetoacetate ⇌ 4-fumarylacetoacetate(2-) in the intracellular. 4-Maleylacetoacetate cis-trans-isomerase (EC 5.2.1.2), encoded by ARB_01942.
- H(+) + 4-maleylacetoacetate ⇌ homogentisate + dioxygen in the intracellular. Homogentisate:oxygen 1,2-oxidoreductase (decyclizing) (EC 1.13.11.5), encoded by ARB_01940.
- H2O + (2-hydroxyphenyl)acetate + NAD(+) ⇌ H(+) + NADH(2-) + dioxygen + phenylacetate in the intracellular. R05487 (EC 1.14.13.-), encoded by ARB_03198.
- H(+) + H2O + 2-phenylacetamide ⇌ H(+) + NH4(+) + phenylacetate in the intracellular. 2-phenylacetamide amidohydrolase (EC 3.5.1.4), encoded by ARB_02739 or ARB_03199 or ARB_06380.